One subsystem of Path2Models BMID000000140887, a genome-scale metabolic model of Monosiga brevicollis MX1: 9 reactions and 8 genes.
The model assigns no subsystems; reactions are grouped by the KEGG pathway of their KEGG reaction, so a group may be only a fragment of its pathway. Arrows are two-way because the pipeline did not curate directions.

1. ATP:D-glucuronate 1-phosphotransferase, EC 2.7.1.43
   H(+) + 1-phosphonato-alpha-D-glucuronate(3-) + ADP <=> D-glucopyranuronate + ATP  (intracellular)
   Genes: MONBRDRAFT_14509

2. myo-Inositol:oxygen oxidoreductase, EC 1.13.99.1
   H(+) + H2O + D-glucopyranuronate <=> myo-inositol + dioxygen  (intracellular)
   Genes: MONBRDRAFT_21355

3. L-Galactono-1,4-lactone:oxygen 3-oxidoreductase, EC 1.3.3.12
   H(+) + ascorbate + hydrogen peroxide <=> L-galactono-1,4-lactone + dioxygen  (intracellular)
   Genes: MONBRDRAFT_38173

4. L-Galactono-1,4-lactone:ferricytochrome-c oxidoreductase, EC 1.3.2.3
   2 H(+) + ascorbate + 2 ferrocytochrome c <=> L-galactono-1,4-lactone + 2 ferricytochrome c  (intracellular)
   Genes: MONBRDRAFT_38173

5. R07679, EC 1.3.2.3
   2 H(+) + L-dehydroascorbate + 2 ferrocytochrome c <=> ascorbate + 2 ferricytochrome c  (intracellular)
   Genes: MONBRDRAFT_38173

6. L-ascorbate:hydrogen-peroxide oxidoreductase, EC 1.11.1.11, 1.11.1.7
   2 H2O + L-dehydroascorbate <=> ascorbate + hydrogen peroxide  (intracellular)
   Genes: MONBRDRAFT_13407 or MONBRDRAFT_18816

7. NADH:monodehydroascorbate oxidoreductase, EC 1.6.5.4
   H(+) + NADH(2-) + 2 ascorbate <=> 2 ascorbate + NAD(+)  (intracellular)
   Genes: MONBRDRAFT_32264

8. UDP-glucose:NAD+ 6-oxidoreductase, EC 1.1.1.22
   H2O + UDP-D-glucose(2-) + 2 NAD(+) <=> 3 H(+) + 2 NADH(2-) + UDP-alpha-D-glucuronate(3-)  (intracellular)
   Genes: MONBRDRAFT_34909

9. D-Glucuronolactone:NAD+ oxidoreductase, EC 1.2.1.3
   3 H(+) + NADH(2-) + D-glucarate <=> D-glucurono-6,3-lactone + 2 H2O + NAD(+)  (intracellular)
   Genes: MONBRDRAFT_37970

Subsystem: Ascorbate and aldarate metabolism